# Cell cycle organisation > DNA replication > preinitiation > MCM replicative DNA helicase complex > component MCM2

Organism: Quercus lobata
Source: MapMan bin assignment (PLAZA 5.0)

Genes assigned to this bin (1):
- MCM2 (minichromosome maintenance (MCM2/3/5) family protein)

Identifier: 13.2.1.2.1
Parent bin: Cell cycle organisation > DNA replication > preinitiation > MCM replicative DNA helicase complex
